Organism: Mus musculus (translated from human by orthology)

Regulation collected from pathway and interaction resources:
1. Foxp3 (Forkhead box protein P3) regulates transcription of [this gene product] [HTRIdb; PMID 20554955]

Target: Prpf39
Identifier: E9QJV4